S-adenosylmethioninamine biosynthesis in Thalassobaculum litoreum DSM 18839

Class: Amine and polyamine biosynthesis. Proteins placed by automatic annotation (unreviewed entries).

Sub-pathway: S-adenosylmethioninamine from S-adenosyl-L-methionine
Step 1 of 1: adenosylmethionine decarboxylase (EC 4.1.1.50). Genes: speH (SAMN05660686_02834, A0A8G2BIR8)
  S-adenosyl-L-methionine + H(+) = S-adenosyl 3-(methylsulfanyl)propylamine + CO2 [RHEA:15981]
